# Amino acid metabolism > biosynthesis > aspartate family > aspartate-derived amino acids > isoleucine > dihydroxy-acid dehydratase

Organism: Gossypium hirsutum
Source: MapMan bin assignment (PLAZA 5.0)

Genes assigned to this bin (4):
- Gohir.A02G024400
- Gohir.A10G121600
- Gohir.D10G144500
- Gohir.D02G031700

Identifier: 4.1.2.2.8.5
Parent bin: Amino acid metabolism > biosynthesis > aspartate family > aspartate-derived amino acids > isoleucine
